# RNA processing > RNA 3'-end processing > mRNA polyadenylation > Cleavage Stimulatory Factor (CstF) complex > component CstF50

Organism: Marchantia polymorpha
Source: MapMan bin assignment (PLAZA 5.0)

Genes assigned to this bin (1):
- Mapoly0118s0024

Identifier: 16.3.1.3.3
Parent bin: RNA processing > RNA 3'-end processing > mRNA polyadenylation > Cleavage Stimulatory Factor (CstF) complex
